Cysteine and methionine metabolism in Drosophila sechellia
Subsystem of Path2Models BMID000000140792, a genome-scale metabolic model of Drosophila sechellia. It holds 27 reactions and 21 genes.
The model assigns no subsystems; reactions are grouped by the KEGG pathway of their KEGG reaction, so a group may be only a fragment of its pathway. Arrows are two-way because the pipeline did not curate directions.

- H2O + L-cystathionine dizwitterion <=> homocysteine zwitterion + L-serine in the intracellular. L-serine hydro-lyase (adding homocysteine; L-cystathionine-forming) (EC 4.2.1.22), encoded by Cbs [Dsec_GM23059].
- S-adenosyl-L-homocysteine + H2O <=> homocysteine zwitterion + adenosine in the intracellular. S-Adenosyl-L-homocysteine hydrolase (EC 3.3.1.1), encoded by AhcyL1 [Dsec_GM14106] or AhcyL2 [Dsec_GM15398] or Ahcy [Dsec_GM19564].
- H(+) + S-adenosyl-L-homocysteine + L-methionine zwitterion <=> homocysteine zwitterion + S-adenosyl-L-methionine in the intracellular. S-Adenosyl-L-methionine:L-homocysteine S-methyltransferase (EC 2.1.1.-, 2.1.1.10), encoded by Bhmt [Dsec_GM17049] or LOC6614609 [Dsec_GM17050].
- H(+) + S-adenosyl-L-methionine <=> CO(2) + S-adenosylmethioninaminium in the intracellular. S-adenosyl-L-methionine carboxy-lyase [(5-deoxy-5-adenosyl)(3-aminopropyl)methylsulfonium-forming] (EC 4.1.1.50), encoded by SamDC [Dsec_GM18181].
- H(+) + spermidine(3+) + 5'-S-methyl-5'-thioadenosine <=> putrescine + S-adenosylmethioninaminium in the intracellular. S-adenosylmethioninamine:putrescine 3-aminopropyltransferase (EC 2.5.1.16), encoded by SpdS [Dsec_GM23823].
- H(+) + 5'-S-methyl-5'-thioadenosine + spermine(4+) <=> spermidine(3+) + S-adenosylmethioninaminium in the intracellular. S-adenosylmethioninamine:spermidine 3-aminopropyltransferase (EC 2.5.1.16, 2.5.1.22), encoded by Sms [Dsec_GM24668] or SpdS [Dsec_GM23823].
- H2O + ATP + L-methionine zwitterion <=> diphosphate(3-) + S-adenosyl-L-methionine + phosphate in the intracellular. ATP:L-methionine S-adenosyltransferase (EC 2.5.1.6), encoded by Sam-S [Dsec_GM16715].
- L-methionine zwitterion + (6S)-5,6,7,8-tetrahydrofolate <=> homocysteine zwitterion + 5-methyltetrahydrofolate(2-) in the intracellular. 5-Methyltetrahydrofolate:L-homocysteine S-methyltransferase (EC 2.1.1.13, 2.1.1.14), encoded by Bhmt [Dsec_GM17049] or LOC6614609 [Dsec_GM17050].
- homocysteine zwitterion + betaine <=> N,N-dimethylglycine zwitterion + L-methionine zwitterion in the intracellular. Trimethylaminoacetate:L-homosysteine S-methyltransferase (EC 2.1.1.5), encoded by Bhmt [Dsec_GM17049] or LOC6614609 [Dsec_GM17050].
- 4-methylthio-2-oxobutanoate + L-glutamate <=> 2-oxoglutarate + L-methionine zwitterion in the intracellular. R07396 (EC 2.6.1.2, 2.6.1.42, 2.6.1.5, 2.6.1.57, 2.6.1.6, 2.6.1.73), encoded by Tat [Dsec_GM17670].
- 2-oxoglutarate + L-cysteate(1-) <=> 3-sulfonatopyruvate(2-) + L-glutamate in the intracellular. L-cysteate:2-oxoglutarate aminotransferase (EC 2.6.1.1), encoded by Dsec_GM21664.
- 2-oxoglutarate + 3-sulfino-L-alanine <=> 3-sulfinyl-pyruvate + L-glutamate in the intracellular. 3-sulfino-L-alanine:2-oxoglutarate aminotransferase (EC 2.6.1.-, 2.6.1.1), encoded by Dsec_GM21664.
- 2-oxoglutarate + L-cysteine zwitterion <=> 3-mercaptopyruvate + L-glutamate in the intracellular. L-Cysteine:2-oxoglutarate aminotransferase (EC 2.6.1.1, 2.6.1.3), encoded by Dsec_GM21664.
- 2-oxoglutarate + L-cysteine zwitterion <=> 3-mercaptopyruvate + glutamate(1-) in the intracellular. L-cysteine:2-oxoglutarate aminotransferase (EC 2.6.1.1), encoded by Dsec_GM21664.
- H(+) + NADH(2-) + 3-mercaptopyruvate <=> NAD(+) + 3-Mercaptolactate in the intracellular. 3-Mercaptolactate:NAD+ oxidoreductase (EC 1.1.1.27), encoded by Ldh [Dsec_GM13843] or LOC6609029 [Dsec_GM21480].
- H2O + dioxygen + L-methionine zwitterion <=> NH4(+) + hydrogen peroxide + 4-methylthio-2-oxobutanoate in the intracellular. L-Methionine:oxygen oxidoreductase (deaminating) (EC 1.4.3.2), encoded by Tat [Dsec_GM17670].
- H(+) + 4-methylthio-2-oxobutanoate + formate <=> dioxygen + 1,2-dihydroxy-3-keto-5-methylthiopentene in the intracellular. 1,2-dihydroxy-5-(methylthio)pent-1-en-3-one:oxygen oxidoreductase (formate-forming) (EC 1.13.11.54), encoded by Adi1 [Dsec_GM25222].
- H(+) + dioxygen + 1,2-dihydroxy-3-keto-5-methylthiopentene <=> H(+) + 3-(methylthio)propionate + carbon monoxide(1+) + formate in the intracellular. 1,2-dihydroxy-5-(methylthio)pent-1-en-3-one:oxygen oxidoreductase (formate- and CO-forming) (EC 1.13.11.53), encoded by Adi1 [Dsec_GM25222].
- H2O + 5-(methylsulfanyl)-2,3-dioxopentyl phosphate(2-) <=> H(+) + 1,2-dihydroxy-3-keto-5-methylthiopentene + phosphate in the intracellular. 2-hydroxy-5-(methylthio)-3-oxopent-1-enyl phosphate phosphohydrolase (EC 3.1.3.77, 3.1.3.87), encoded by Enoph [Dsec_GM10653].
- H(+) + 3-sulfino-L-alanine <=> dioxygen + L-cysteine zwitterion in the intracellular. L-Cysteine:oxygen oxidoreductase (EC 1.13.11.20), encoded by LOC6609821 [Dsec_GM19895].
- H2O + L-cystathionine dizwitterion <=> NH4(+) + 2-oxobutanoate + L-cysteine zwitterion in the intracellular. L-cystathionine cysteine-lyase (deaminating; 2-oxobutanoate-forming) (EC 4.4.1.1), encoded by Cth [Dsec_GM21904].
- H2O + L-cysteine zwitterion <=> H(+) + NH4(+) + pyruvate + hydrogen sulfide in the intracellular. L-Cysteine hydrogen-sulfide-lyase (deaminating; pyruvate-forming) (EC 4.1.99.1, 4.4.1.1, 4.4.1.8), encoded by Cth [Dsec_GM21904].
- H2O + L-cystine zwitterion <=> NH4(+) + pyruvate + 3-disulfanyl-L-alanine zwitterion in the intracellular. L-Cystine L-Cysteine-lyase (deaminating) (EC 4.4.1.1, 4.4.1.8), encoded by Cth [Dsec_GM21904].
- homocysteine zwitterion + 5-methyltetrahydropteroyltri-L-glutamate(4-) <=> tetrahydropteroyltri-L-glutamate(4-) + L-methionine zwitterion in the intracellular. 5-Methyltetrahydropteroyltri-L-glutamate:L-homocysteine S-methyltransferase (EC 2.1.1.14), encoded by Bhmt [Dsec_GM17049] or LOC6614609 [Dsec_GM17050].
- H2O + 5-(methylsulfanyl)-2,3-dioxopentyl phosphate(2-) <=> S-methyl-5-thio-D-ribulose 1-phosphate(2-) in the intracellular. S-methyl-5-thio-D-ribulose-1-phosphate hydro-lyase (EC 4.2.1.109), encoded by LOC6618451 [Dsec_GM17635].
- S-methyl-5-thio-alpha-D-ribose 1-phosphate(2-) <=> S-methyl-5-thio-D-ribulose 1-phosphate(2-) in the intracellular. 5-Methylthio-5-deoxy-D-ribose-1-phosphate ketol-isomerase (EC 5.3.1.23), encoded by LOC6612986 [Dsec_GM12085].
- adenine + S-methyl-5-thio-alpha-D-ribose 1-phosphate(2-) <=> 5'-S-methyl-5'-thioadenosine + phosphate in the intracellular. S-methyl-5'-thioadenosine:phosphate S-methyl-5-thio-alpha-D-ribosyl-transferase (EC 2.4.2.28), encoded by Mtap [Dsec_GM21772].

Genes: Cbs, Cth, Tat, Adi1, LOC6618451, LOC6612986, Mtap, SpdS, SamDC, Sam-S, AhcyL1, AhcyL2, Ahcy, Bhmt, LOC6614609, Enoph, Dsec_GM21664, LOC6609821, Ldh, LOC6609029, Sms